Organism: Halogeometricum rufum. Proteins placed by automatic annotation (unreviewed entries).

Sub-pathway: glycine from L-serine
Step 1 of 1: glycine hydroxymethyltransferase (EC 2.1.2.1). Genes: glyA (SAMN04487947_2091, A0A1I6HI53)
  (6R)-5,10-methylene-5,6,7,8-tetrahydrofolate + glycine + H2O = (6S)-5,6,7,8-tetrahydrofolate + L-serine [RHEA:15481]

Pathway: glycine biosynthesis (amino-acid biosynthesis) in Halogeometricum rufum.
